Valine, leucine and isoleucine biosynthesis - Xanthomonas translucens pv. undulosa
KEGG pathway xtn00290
Organism: Xanthomonas translucens pv. undulosa (Prokaryotes > Bacteria > other Gammaproteobacteria > Xanthomonas)
Derived from the reference map by orthology, which does not show that the pathway is active here.
Class: Metabolism > Amino acid metabolism

[Valine/isoleucine biosynthesis, pyruvate => valine / 2-oxobutanoate => isoleucine (module M00019, complete in this genome)]
(1) Pyruvate => (S)-2-Acetolactate. (S)-2-Acetolactate + CO2 <=> 2 Pyruvate (R00226, EC 2.2.1.6). Catalysed by acetolactate synthase I/II/III large subunit: FD63_15325; acetolactate synthase II small subunit: FD63_15330.
(2) (S)-2-Acetolactate <=> 3-Hydroxy-3-methyl-2-oxobutanoic acid (R05071, EC 1.1.1.86). Catalysed by ketol-acid reductoisomerase: FD63_15320.
(3) 3-Hydroxy-3-methyl-2-oxobutanoic acid <=> (R)-2,3-Dihydroxy-3-methylbutanoate. (R)-2,3-Dihydroxy-3-methylbutanoate + NADP+ <=> 3-Hydroxy-3-methyl-2-oxobutanoic acid + NADPH + H+ (R04440, EC 1.1.1.86). Catalysed by ketol-acid reductoisomerase: FD63_15320.
* Alternative to steps 2-3: (S)-2-Acetolactate => (R)-2,3-Dihydroxy-3-methylbutanoate. (R)-2,3-Dihydroxy-3-methylbutanoate + NADP+ <=> (S)-2-Acetolactate + NADPH + H+ (R04439, EC 1.1.1.86). Catalysed by ketol-acid reductoisomerase: FD63_15320.
(4) (R)-2,3-Dihydroxy-3-methylbutanoate => 3-Methyl-2-oxobutanoic acid. (R)-2,3-Dihydroxy-3-methylbutanoate <=> 3-Methyl-2-oxobutanoic acid + H2O (R04441, EC 4.2.1.9). Catalysed by dihydroxy-acid dehydratase: FD63_01585.
(5) 3-Methyl-2-oxobutanoic acid => L-Valine. L-Valine + 2-Oxoglutarate <=> 3-Methyl-2-oxobutanoic acid + L-Glutamate (R01214, EC 2.6.1.42). Catalysed by branched-chain amino acid aminotransferase: FD63_14150.
(6) New starting compound: 2-Oxobutanoate => (S)-2-Aceto-2-hydroxybutanoate. Pyruvate + 2-Oxobutanoate <=> (S)-2-Aceto-2-hydroxybutanoate + CO2 (R08648, EC 2.2.1.6). Catalysed by acetolactate synthase I/II/III large subunit: FD63_15325; acetolactate synthase II small subunit: FD63_15330.
(7) (S)-2-Aceto-2-hydroxybutanoate <=> (R)-3-Hydroxy-3-methyl-2-oxopentanoate (R05069, EC 1.1.1.86). Catalysed by ketol-acid reductoisomerase: FD63_15320.
(8) (R)-3-Hydroxy-3-methyl-2-oxopentanoate <=> (R)-2,3-Dihydroxy-3-methylpentanoate. (R)-2,3-Dihydroxy-3-methylpentanoate + NADP+ <=> (R)-3-Hydroxy-3-methyl-2-oxopentanoate + NADPH + H+ (R05068, EC 1.1.1.86). Catalysed by ketol-acid reductoisomerase: FD63_15320.
(9) (R)-2,3-Dihydroxy-3-methylpentanoate => (S)-3-Methyl-2-oxopentanoic acid. (R)-2,3-Dihydroxy-3-methylpentanoate <=> (S)-3-Methyl-2-oxopentanoic acid + H2O (R05070, EC 4.2.1.9). Catalysed by dihydroxy-acid dehydratase: FD63_01585.
(10) (S)-3-Methyl-2-oxopentanoic acid => L-Isoleucine. L-Isoleucine + 2-Oxoglutarate <=> (S)-3-Methyl-2-oxopentanoic acid + L-Glutamate (R02199, EC 2.6.1.42). Catalysed by branched-chain amino acid aminotransferase: FD63_14150.

[Leucine biosynthesis, 2-oxoisovalerate => 2-oxoisocaproate (module M00432, complete in this genome)]
(1) 3-Methyl-2-oxobutanoic acid + Acetyl-CoA => alpha-Isopropylmalate. alpha-Isopropylmalate + CoA <=> Acetyl-CoA + 3-Methyl-2-oxobutanoic acid + H2O (R01213, EC 2.3.3.13). Catalysed by 2-isopropylmalate synthase: FD63_15340.
(2) alpha-Isopropylmalate <=> (2R,3S)-3-Isopropylmalate. alpha-Isopropylmalate <=> 2-Isopropylmaleate + H2O (R03968, EC 4.2.1.33). Catalysed by 3-isopropylmalate/(R)-2-methylmalate dehydratase large subunit: FD63_15350; 3-isopropylmalate/(R)-2-methylmalate dehydratase small subunit: FD63_15360. Then: (2R,3S)-3-Isopropylmalate <=> 2-Isopropylmaleate + H2O (R04001, EC 4.2.1.33). Catalysed by 3-isopropylmalate/(R)-2-methylmalate dehydratase large subunit: FD63_15350; 3-isopropylmalate/(R)-2-methylmalate dehydratase small subunit: FD63_15360.
(3) (2R,3S)-3-Isopropylmalate => 4-Methyl-2-oxopentanoate. (2R,3S)-3-Isopropylmalate + NAD+ <=> (2S)-2-Isopropyl-3-oxosuccinate + NADH + H+ (R04426, EC 1.1.1.85). Catalysed by 3-isopropylmalate dehydrogenase: FD63_15365. Then: 4-Methyl-2-oxopentanoate + CO2 <=> (2S)-2-Isopropyl-3-oxosuccinate (R01652). Non-enzymatic.

[Isoleucine biosynthesis, pyruvate => 2-oxobutanoate (module M00535, partly present)]
(1) Pyruvate => (R)-2-Methylmalate. Reaction R07399. No gene is listed for this step.
(2) (R)-2-Methylmalate => 2-Methylmaleate. (R)-2-Methylmalate <=> 2-Methylmaleate + H2O (R03896, EC 4.2.1.35). Catalysed by 3-isopropylmalate/(R)-2-methylmalate dehydratase large subunit: FD63_15350; 3-isopropylmalate/(R)-2-methylmalate dehydratase small subunit: FD63_15360.
(3) 2-Methylmaleate => D-erythro-3-Methylmalate. 2-Methylmaleate + H2O <=> D-erythro-3-Methylmalate (R03898, EC 4.2.1.35). Catalysed by 3-isopropylmalate/(R)-2-methylmalate dehydratase large subunit: FD63_15350; 3-isopropylmalate/(R)-2-methylmalate dehydratase small subunit: FD63_15360.
(4) D-erythro-3-Methylmalate => 2-Oxobutanoate. 2-Oxobutanoate + CO2 + NADH + H+ <=> D-erythro-3-Methylmalate + NAD+ (R00994, EC 1.1.1.85). Catalysed by 3-isopropylmalate dehydrogenase: FD63_15365.

[Further reactions]
* L-Threonine => 2-Oxobutanoate. L-Threonine <=> 2-Oxobutanoate + Ammonia (R00996, EC 4.3.1.19). Catalysed by threonine dehydratase: FD63_01695, FD63_15335.
* 3-Methyl-2-oxobutanoic acid <=> L-Valine. L-Valine + Pyruvate <=> 3-Methyl-2-oxobutanoic acid + L-Alanine (R01215, EC 2.6.1.66). Catalysed by alanine-synthesizing transaminase: FD63_15540.
* 3-Methyl-2-oxobutanoic acid => L-Valine. L-Valine + H2O + NAD+ <=> 3-Methyl-2-oxobutanoic acid + Ammonia + NADH + H+ (R01434, EC 1.4.1.9). Catalysed by leucine dehydrogenase: FD63_05975.
* (S)-3-Methyl-2-oxopentanoic acid => L-Isoleucine. L-Isoleucine + NAD+ + H2O <=> (S)-3-Methyl-2-oxopentanoic acid + Ammonia + NADH + H+ (R02196, EC 1.4.1.9). Catalysed by leucine dehydrogenase: FD63_05975.
* L-Leucine <=> 4-Methyl-2-oxopentanoate. L-Leucine + H2O + NAD+ <=> 4-Methyl-2-oxopentanoate + Ammonia + NADH + H+ (R01088, EC 1.4.1.9). Catalysed by leucine dehydrogenase: FD63_05975.
* L-Leucine <=> 4-Methyl-2-oxopentanoate. L-Leucine + 2-Oxoglutarate <=> 4-Methyl-2-oxopentanoate + L-Glutamate (R01090, EC 2.6.1.42). Catalysed by branched-chain amino acid aminotransferase: FD63_14150.

[Modules complete in this genome]
* Valine/isoleucine biosynthesis, pyruvate => valine / 2-oxobutanoate => isoleucine (M00019)
* Isoleucine biosynthesis, threonine => 2-oxobutanoate => isoleucine (M00570)
* Leucine biosynthesis, 2-oxoisovalerate => 2-oxoisocaproate (M00432)
